Pathway: Glycosylphosphatidylinositol (GPI)-anchor biosynthesis - Trichinella spiralis
KEGG pathway tsp00563
Organism: Trichinella spiralis (Eukaryotes > Animals > other Ecdysozoa > Nematodes)
Projected from a reference pathway through KEGG orthologs, so not all of it need apply to this organism.
Class: Metabolism > Glycan biosynthesis and metabolism

Reactions
* 1-Phosphatidyl-D-myo-inositol => (GlcNAc)1 (Ino-P)1. UDP-N-acetyl-D-glucosamine + 1-Phosphatidyl-D-myo-inositol <=> UDP + G00143 (R05916, EC 2.4.1.198). Catalysed by phosphatidylinositol N-acetylglucosaminyltransferase subunit A: Tsp_10141; phosphatidylinositol N-acetylglucosaminyltransferase subunit C: Tsp_03777; phosphatidylinositol N-acetylglucosaminyltransferase subunit P: Tsp_06130.
* (GlcN)1 (Ino(acyl)-P)1 => (GlcN)1 (Ino(acyl)-P)1 (Man)1. Dolichyl phosphate D-mannose + G00145 <=> Dolichyl phosphate + G00146 (R05919, EC 2.4.1.-). Catalysed by GPI mannosyltransferase 1 subunit M: Tsp_10673.
* (GlcN)1 (Ino(acyl)-P)1 (Man)1 <=> (GlcN)1 (Ino(acyl)-P)1 (Man)2. G00146 + Dolichyl phosphate D-mannose <=> G13128 + Dolichyl phosphate (R12350, EC 2.4.1.-). Catalysed by GPI mannosyltransferase 2: Tsp_07331.
* (GlcN)1 (Ino(acyl)-P)1 (Man)2 <=> (GlcN)1 (Ino(acyl)-P)1 (Man)2 (EtN)1 (P)1. G13128 + Phosphatidylethanolamine <=> G00148 + 1,2-Diacyl-sn-glycerol (R12351, EC 2.7.-.-). Catalysed by GPI ethanolamine phosphate transferase 1: Tsp_09097.
* (GlcN)1 (Ino(acyl)-P)1 (Man)3 (EtN)1 (P)1 => (GlcN)1 (Ino(acyl)-P)1 (Man)3 (EtN)2 (P)2. Phosphatidylethanolamine + G00149 <=> 1,2-Diacyl-sn-glycerol + G13044 (R08107, EC 2.7.-.-). Catalysed by GPI ethanolamine phosphate transferase 3 subunit O: Tsp_02075, Tsp_02067.
* (GlcN)1 (Ino(acyl)-P)1 (Man)3 (EtN)2 (P)2 => (GlcN)1 (Ino(acyl)-P)1 (Man)3 (EtN)3 (P)3. Phosphatidylethanolamine + G13044 <=> 1,2-Diacyl-sn-glycerol + G13152 (R12702, EC 2.7.-.-). Catalysed by ethanolamine phosphate transferase 2 subunit G: Tsp_10282.
* C22971 => C22963. C22971 + H2O <=> C22963 + Ethanolamine phosphate (R13399, EC 3.1.-.-). Catalysed by ethanolamine phosphate phosphodiesterase: Tsp_09516.
* (GlcN)1 (Ino(acyl)-P)1 (Man)4 (EtN)1 (P)1 + Phosphatidylethanolamine => (GlcN)1 (Ino(acyl)-P)1 (Man)4 (EtN)2 (P)2. Phosphatidylethanolamine + G00140 <=> 1,2-Diacyl-sn-glycerol + G00141 (R05923, EC 2.7.-.-). Catalysed by GPI ethanolamine phosphate transferase 3 subunit O: Tsp_02075, Tsp_02067.
* (GlcN)1 (Ino(acyl)-P)1 (Man)4 (EtN)2 (P)2 + Phosphatidylethanolamine => (GlcN)1 (Ino(acyl)-P)1 (Man)4 (EtN)3 (P)3. Phosphatidylethanolamine + G00141 <=> 1,2-Diacyl-sn-glycerol + G00151 (R05924, EC 2.7.-.-). Catalysed by ethanolamine phosphate transferase 2 subunit G: Tsp_10282.

Other genes on the map
* Tsp_05743: hypothetical protein [K05291]
* Tsp_05740: hypothetical protein [K05291]
* Tsp_09346: GPI transamidase component PIG-T [K05292]
* Tsp_05206: GPI transamidase subunit PIG-U family protein [K05293]
